Organism: Vreelandella nanhaiensis. Proteins placed by automatic annotation (unreviewed entries).

Sub-pathway: KDO(2)-lipid A from CMP-3-deoxy-D-manno-octulosonate and lipid IV(A)
Step 3 of 4: Kdo2-lipid IVA acyltransferase (EC 2.3.1.241). Genes: lpxL (ELY38_04725, A0A3S0WAZ5)
  an alpha-Kdo-(2->4)-alpha-Kdo-(2->6)-lipid IVA + a fatty acyl-[ACP] = an alpha-Kdo-(2->4)-alpha-Kdo-(2->6)-(acyl)-lipid IVA + holo-[ACP] [RHEA:69396]

Not placed at a step:
Other members. Genes: acpP (ELY38_17985, A0A433KHA9)

Pathway: KDO(2)-lipid A biosynthesis (glycolipid biosynthesis) in Vreelandella nanhaiensis.
